Oxidative Phosphorylation in Methyloceanibacter caenitepidi Gela4
Subsystem of EMBL GEMs Methyloceanibacter caenitepidi Gela4, a genome-scale metabolic model of Methyloceanibacter caenitepidi Gela4. It holds 23 reactions and 29 genes.
The model file names no subsystems; reactions are grouped by the subsystem or pathway that their identifiers have in BiGG, VMH, KEGG or MetaCyc, so a group may be only a fragment of its pathway.

1. Cytochrome oxidase bd (ubiquinol-8: 2 protons) (CYTBD)
   2 H+ [cytosol] + 0.5 O2 [cytosol] + Ubiquinol-8 [cytosol] -> H2O [cytosol] + Ubiquinone-8 [cytosol] + 2 H+ [extracellular space]
   Genes: WP_045369011.1 and WP_045369012.1

2. Cytochrome oxidase bd (ubiquinol-8: 2 protons) (periplasm) (CYTBDpp)
   2 H+ [cytosol] + 0.5 O2 [cytosol] + Ubiquinol-8 [cytosol] -> H2O [cytosol] + Ubiquinone-8 [cytosol] + 2 H+ [periplasm]
   Genes: WP_045369011.1 and WP_045369012.1

3. Cytochrome oxidase bo3 (ubiquinol-8: 4 protons) (periplasm) (CYTBO3_4pp)
   4 H+ [cytosol] + 0.5 O2 [cytosol] + Ubiquinol-8 [cytosol] -> H2O [cytosol] + Ubiquinone-8 [cytosol] + 4 H+ [periplasm]
   Genes: WP_045365105.1 and WP_045369464.1 and WP_052464123.1 and WP_082025766.1

4. Glycerol-3-phosphate dehydrogenase (ubiquinone-8) (G3PD5)
   Glycerol 3-phosphate + Ubiquinone-8 -> Dihydroxyacetone phosphate + Ubiquinol-8  (cytosol)
   Genes: WP_045368768.1

5. Glucose dehydrogenase (ubiquinone-8 as acceptor) (periplasm) (GLCDpp)
   Ubiquinone-8 [cytosol] + D-Glucose [periplasm] + H2O [periplasm] -> Ubiquinol-8 [cytosol] + D-Gluconate [periplasm] + H+ [periplasm]
   Genes: WP_082025486.1

6. L-Lactate dehydrogenase (ubiquinone) (L_LACD2), EC 1.1.2.3
   L-Lactate + Ubiquinone-8 -> Pyruvate + Ubiquinol-8  (cytosol)
   Genes: WP_082025666.1

7. NADH dehydrogenase (demethylmenaquinone-8 & 3 protons) (periplasm) (NADH18pp), EC 1.6.5.3
   2-Demethylmenaquinone 8 [cytosol] + 4 H+ [cytosol] + NADH [cytosol] -> 2-Demethylmenaquinol 8 [cytosol] + NAD+ [cytosol] + 3 H+ [periplasm]

8. NADPH Quinone Reductase (Ubiquinone-8) (NADPHQR2)
   H+ + NADPH + Ubiquinone-8 -> NADP+ + Ubiquinol-8  (cytosol)
   Genes: WP_045363696.1 or WP_045367357.1

9. NAD transhydrogenase (NADTRHD), EC 1.6.1.3
   NAD+ + NADPH -> NADH + NADP+  (cytosol)
   Genes: WP_045364115.1 or (WP_045368675.1 and WP_045370312.1)

10. Nitrate reductase (Ubiquinol-8) (NO3R1)
   2 H+ [cytosol] + Nitrate [cytosol] + Ubiquinol-8 [cytosol] -> H2O [cytosol] + Nitrite [cytosol] + Ubiquinone-8 [cytosol] + 2 H+ [extracellular space]
   Genes: WP_045365358.1 and WP_045365361.1 and WP_045365364.1 and WP_045365366.1

11. Nitrate reductase (Ubiquinol-8) (periplasm) (NO3R1pp)
   2 H+ [cytosol] + Nitrate [cytosol] + Ubiquinol-8 [cytosol] -> H2O [cytosol] + Nitrite [cytosol] + Ubiquinone-8 [cytosol] + 2 H+ [periplasm]
   Genes: WP_045365358.1 and WP_045365361.1 and WP_045365364.1 and WP_045365366.1

12. QRr
   H+ + NADPH + Ubiquinone -> NADP+ + Ubiquinol  (cytosol)
   Genes: WP_082025811.1

13. NAD(P) transhydrogenase (THD2), EC 1.6.1.1
   NADH [cytosol] + NADP+ [cytosol] + 2 H+ [extracellular space] -> 2 H+ [cytosol] + NAD+ [cytosol] + NADPH [cytosol]
   Genes: WP_045368675.1 and WP_045370312.1

14. NAD(P) transhydrogenase (periplasm) (THD2pp), EC 1.6.1.1
   NADH [cytosol] + NADP+ [cytosol] + 2 H+ [periplasm] -> 2 H+ [cytosol] + NAD+ [cytosol] + NADPH [cytosol]
   Genes: WP_045368675.1 and WP_045370312.1

15. Thioredoxin reductase (NADPH) (TRDR), EC 1.8.1.9
   H+ + NADPH + Oxidized thioredoxin -> NADP+ + Reduced thioredoxin  (cytosol)
   Genes: WP_045366506.1 or WP_045368074.1 or WP_045369034.1 or WP_082025402.1 or (WP_045364278.1 and WP_045368074.1) or (WP_045368074.1 and WP_082025402.1)

16. CYO1a
   2 H+ [cytosol] + 2 Ferricytochrome c [cytosol] + Ubiquinol [cytosol] -> 2 H+ [extracellular space] + 2 Ferrocytochrome c C42H53FeN8O6S2 [cytosol] + Ubiquinone [cytosol]

17. CYO1b
   0.5 O2 + 2 Ferrocytochrome c C42H53FeN8O6S2 -> H2O + 2 Ferricytochrome c  (cytosol)
   Genes: WP_045365126.1 and WP_045365414.1 and WP_045369470.1 and WP_082025476.1

18. Cytochrome oxidase bd (menaquinol-8: 2 protons) (periplasm) (CYTBD2pp)
   2 H+ [cytosol] + Menaquinol 8 [cytosol] + 0.5 O2 [cytosol] -> H2O [cytosol] + Menaquinone 8 [cytosol] + 2 H+ [periplasm]
   Genes: WP_045369011.1 and WP_045369012.1

19. L-Lactate dehydrogenase (menaquinone) (L_LACD3), EC 1.1.2.3
   L-Lactate + Menaquinone 8 -> Menaquinol 8 + Pyruvate  (cytosol)
   Genes: WP_082025666.1

20. Nitrate reductase (Menaquinol-8) (NO3R2)
   2 H+ [cytosol] + Menaquinol 8 [cytosol] + Nitrate [cytosol] -> H2O [cytosol] + Menaquinone 8 [cytosol] + Nitrite [cytosol] + 2 H+ [extracellular space]
   Genes: WP_045365358.1 and WP_045365361.1 and WP_045365364.1 and WP_045365366.1

21. NADH dehydrogenase (menaquinone-8 & 0 protons) (NADH10)
   H+ + Menaquinone 8 + NADH -> Menaquinol 8 + NAD+  (cytosol)
   Genes: WP_045368225.1

22. Nitrate reductase (Menaquinol-8) (periplasm) (NO3R2pp)
   2 H+ [cytosol] + Menaquinol 8 [cytosol] + Nitrate [cytosol] -> H2O [cytosol] + Menaquinone 8 [cytosol] + Nitrite [cytosol] + 2 H+ [periplasm]
   Genes: WP_045365358.1 and WP_045365361.1 and WP_045365364.1 and WP_045365366.1

23. NADPH Quinone Reductase (Menaquinone-8) (NADPHQR3)
   H+ + Menaquinone 8 + NADPH -> Menaquinol 8 + NADP+  (cytosol)
   Genes: WP_045368225.1